Ergot alkaloid biosynthesis in Sclerotinia sclerotiorum 1980 UF-70

Class: Alkaloid biosynthesis. Proteins placed by automatic annotation (unreviewed entries).

Other members. Genes: SS1G_13847 (A7F8B6)
